Clusters of the STRING functional association network
Organism: Klebsiella aerogenes

Phosphoglycerate mutase activity, and Cell surface: gpmA, gcd, cobC_2, gpmI, eno
rRNA-binding: rpsL, rpsG, rpsJ, rplC, rplD, rplB, rpsS, rpsC, rplP, rpsQ, rpsN, rpsH, rpsE, AML38265.1, AML38266.1
Mixed, incl. ribose-5-phosphate isomerase activity, and Pyruvate:ferredoxin oxidoreductase core domain II: prs, AML35886.1, dxs_2, tkt, AML37677.1, rpiA
Glucose metabolism, and AAA domain: gnd, zwf, pgl, gntK, gntU
Nicotinate and nicotinamide metabolism, and Asparaginase activity: AML34832.1, ansA, nadE, pntB_1, pntA_1, cobB_2, pncB, iaaA, pnuC, nadA_3, asnB_1, AML36653.1, nadC, nadR_3, aspA, nudC, sthA, asnA, ppnK, nadB_1
Small ribosomal subunit, and Ribosome: rpsG, rpsJ, rpsS, rpsH, AML38265.1, AML38266.1
Pyridine nucleotide metabolic process, and NAD(P)+ transhydrogenase activity: AML34832.1, nadE, pntB_1, pntA_1, cobB_2, pncB, pnuC, nadA_3, nadC, nadR_3, nudC, sthA, ppnK, nadB_1
NAD(P)+ transhydrogenase activity, and Nicotinamide nucleotide biosynthetic process: nadE, pntB_1, pntA_1, cobB_2, nadR_3, sthA, ppnK
NAD biosynthetic process, and Isochorismatase-like: AML34832.1, pncB, pnuC, nadA_3, nadC, nadB_1
Asparaginase activity, and Asparagine biosynthesis: ansA, iaaA, asnB_1, aspA, asnA
Mixed, incl. Riboflavin metabolism, and Biotin metabolic process: phoC, ribA, bioD1_1, ribE, AML35852.1, ybjI, AML36343.1, bioD1_2, bioC, bioF, bioB, bioA_2, panE, thiL, nusB, ribH, ribD, nrdR, yajI, acpH, panB_3, panC, panD, coaE, zapD, yacG, ribF, aphA, coaA, birA_2, corA, yfnB, xerC_4, AML37744.1, dapF, AML37746.1, slmA, dut, coaBC, coaD, torZ_2, bioH_1, ribB, AML38691.1, agp_4
Mixed, incl. Biotin metabolic process, and Pantothenate metabolic process: bioD1_1, AML35852.1, AML36343.1, bioD1_2, bioC, bioF, bioB, bioA_2, panE, acpH, panB_3, panC, panD, coaE, zapD, yacG, coaA, birA_2, slmA, dut, coaBC, coaD, torZ_2, bioH_1
Pantothenate metabolic process, and Coenzyme A biosynthesis: AML35852.1, panE, acpH, panB_3, panC, panD, coaA, slmA, dut, coaBC, coaD
Coenzyme A metabolic process, and dUTPase: acpH, coaA, slmA, dut, coaBC, coaD
Pantothenate biosynthetic process: AML35852.1, panE, panB_3, panC, panD
Biotin biosynthesis, and adenosylmethionine-8-amino-7-oxononanoate transaminase activity: bioD1_1, AML36343.1, bioD1_2, bioC, bioF, bioB, bioA_2, birA_2, torZ_2, bioH_1
Biotin biosynthesis: bioD1_1, bioD1_2, bioF, bioB, bioA_2
Riboflavin metabolism, and NusB family: phoC, ribA, ribE, ybjI, thiL, nusB, ribH, ribD, nrdR, yajI, ribF, aphA, corA, yfnB, xerC_4, AML37744.1, dapF, AML37746.1, ribB, AML38691.1, agp_4
Riboflavin metabolism, and NusB family: phoC, ribA, ribE, ybjI, thiL, nusB, ribH, ribD, nrdR, yajI, ribF, aphA, yfnB, ribB, AML38691.1, agp_4
Riboflavin biosynthesis: ribA, ribE, ribH, ribD, ribB
Acid phosphatase activity, and Histidine acid phosphatase active site: phoC, ybjI, aphA, AML38691.1, agp_4
Mixed, incl. DNA integration, and CorA, cytoplasmic domain: corA, xerC_4, AML37744.1, dapF, AML37746.1
Queuosine metabolic process, and Pteridine-containing compound biosynthetic process: folX, folE, AML34481.1, AML35420.1, queC, tgt, queA, phoA_1, AML36936.1, dcrB, yhhQ, folP, folB, AML38718.1, AML38719.1, queF, ygcF, queD_1
Queuosine biosynthesis: queC, tgt, queA, queF, ygcF, queD_1
Pteridine-containing compound biosynthetic process, and Dihydroneopterin aldolase: folX, folE, AML34481.1, AML35420.1, phoA_1, AML36936.1, folP, folB
Mixed, incl. K Homology domain, and Methylation: rplC, rplD, rplB, rpsC, rplP
Mostly uncharacterized, incl. HIT domain, and dTTP biosynthetic process: ycfJ, ndh, AML35907.1, lpoB, AML35909.1, hinT, ycfH, tmk, yceG, AML35916.1, rsgA_1
Mixed, incl. HIT domain, and Periplasmic side of cell outer membrane: AML35907.1, lpoB, AML35909.1, hinT, rsgA_1
Mostly uncharacterized, incl. Porin domain, Gram-negative type, and Septation: bcp, gcvR_1, AML34218.1, AML34291.1, ompN_1, uspA_2, yecM, mipA, yciS, lapB, ompN_2, AML35497.1, ydgA, hns, AML35905.1, helD, zapC, ompF, ycaD_2, AML36266.1, AML36458.1, AML36687.1, phoE, yafD, AML36911.1, AML36953.1, setA, trpR, slt, kefA_4, ftsN, rraA_2, trkD, ravA, viaA_1, zapB, uspA, tsgA, yccS_1, yhcB_1, AML38354.1, AML39099.1, AML39147.1
Mostly uncharacterized, incl. Porin domain, Gram-negative type, and Universal stress protein A family: AML34218.1, AML34291.1, ompN_1, uspA_2, mipA, yciS, lapB, ompN_2, AML35497.1, ydgA, hns, helD, ompF, ycaD_2, AML36266.1, AML36687.1, phoE, yafD, AML36911.1, AML36953.1, setA, trpR, slt, kefA_4, ftsN, rraA_2, zapB, uspA, tsgA, yccS_1, yhcB_1, AML38354.1, AML39099.1, AML39147.1
Mixed, incl. Porin domain, Gram-negative type, and Universal stress protein A family: AML34291.1, ompN_1, uspA_2, yciS, lapB, ompN_2, AML35497.1, ydgA, hns, helD, ompF, phoE, AML36911.1, slt, kefA_4, ftsN, rraA_2, zapB, uspA, yhcB_1, AML39099.1
Mixed, incl. Porin domain, Gram-negative type, and Universal stress protein A family: AML34291.1, uspA_2, ompN_2, AML35497.1, ydgA, helD, ompF, phoE, slt, zapB, uspA, yhcB_1
Mixed, incl. Porin domain, Gram-negative type, and UvrD-like helicase C-terminal domain: helD, ompF, phoE, zapB, uspA, yhcB_1
Mixed, incl. Histone-like protein H-NS, and Regulation of lipid biosynthetic process: ompN_1, yciS, lapB, hns, AML36911.1, kefA_4
Mostly uncharacterized, incl. Sugar efflux, and YidE/YbjL duplication: mipA, ycaD_2, AML36266.1, AML36687.1, yafD, AML36953.1, setA, trpR, tsgA, yccS_1, AML38354.1, AML39147.1
Lambda repressor-like, DNA-binding domain superfamily, and Major facilitator superfamily: ycaD_2, AML36687.1, tsgA, AML38354.1, AML39147.1
Large ribosomal subunit, and rRNA-binding: rplJ, rplW, rplV, rpmC, rplN, rplX, rplE, rplF, rplR, AML38262.1, rplO
Mixed, incl. YidE/YbjL duplication, and Integral membrane protein, YccS/YhfK: AML36266.1, yafD, AML36953.1, trpR, yccS_1
Mixed, incl. Uncharacterised protein family (UPF0227), and Peroxiredoxin, AhpC-type: bcp, gcvR_1, yecM, AML35905.1, zapC, AML36458.1
Large ribosomal subunit, and rRNA-binding: rplV, rplF, rplR, AML38262.1, rplO
